Glyoxylate and dicarboxylate metabolism in Listeria rocourtiae FSL F6 920
Subsystem of EMBL GEMs Listeria rocourtiae FSL F6 920, a genome-scale metabolic model of Listeria rocourtiae FSL F6 920. It holds 3 reactions and 2 genes.
The model file names no subsystems; reactions are grouped by the subsystem or pathway that their identifiers have in BiGG, VMH, KEGG or MetaCyc, so a group may be only a fragment of its pathway.

reaction | equation | compartment | EC | gene rule | PMID
Glycolate oxidase | Glycolate + O2 => Glyoxylate + Hydrogen peroxide | cytosol | 1.1.3.15 | WP_036071034.1 | -
Serine-glyoxilate aminotransferase | Glyoxylate + L-Serine <=> Glycine + Hydroxypyruvate | cytosol | 2.6.1.45 | - | -
Glycine oxidase | Glycine + H2O + O2 => Glyoxylate + Hydrogen peroxide + Ammonium | cytosol | 1.4.3.19, 1.4.3.3 | WP_036068910.1 | -

Genes: WP_036071034.1, WP_036068910.1